Organism: Nocardioides luti. Proteins placed by automatic annotation (unreviewed entries).

Member: ribonucleoside-diphosphate reductase (EC 1.17.4.1). Genes: H5V45_20040 (A0A7X0RK29), H5V45_20045 (A0A7X0VCD3)
  a 2'-deoxyribonucleoside 5'-diphosphate + [thioredoxin]-disulfide + H2O = a ribonucleoside 5'-diphosphate + [thioredoxin]-dithiol [RHEA:23252]

Pathway: DNA replication (genetic information processing) in Nocardioides luti.
